Oxidative phosphorylation - Tachyglossus aculeatus (Australian echidna)
KEGG pathway tacu00190
Organism: Tachyglossus aculeatus (Australian echidna) (Eukaryotes > Animals > Mammals > Monotremata)
Derived from the reference map by orthology, which does not show that the pathway is active here.
Only part of this genome's gene assignments is listed here.
Class: Metabolism > Energy metabolism

Reactions
- Succinate + Quinone => Fumarate + Hydroquinone. Quinone + Succinate <=> Hydroquinone + Fumarate (R02164, EC 1.3.5.1). Catalysed by succinate dehydrogenase (ubiquinone) flavoprotein subunit: SDHA (119949231); succinate dehydrogenase (ubiquinone) iron-sulfur subunit: SDHB (119928704); succinate dehydrogenase (ubiquinone) cytochrome b560 subunit: SDHC (119947106); succinate dehydrogenase (ubiquinone) membrane anchor subunit: SDHD (119934483).
- Ubiquinone + NADH + H+ => Ubiquinol + NAD+. Ubiquinone + NADH + H+ + 4 H+ <=> Ubiquinol + NAD+ + 4 H+ (R11945, EC 7.1.1.2). Catalysed by NADH dehydrogenase (ubiquinone) Fe-S protein 1: NDUFS1 (119930619); NADH dehydrogenase (ubiquinone) Fe-S protein 2: NDUFS2 (119947127); NADH dehydrogenase (ubiquinone) Fe-S protein 3: NDUFS3 (119943936); NADH dehydrogenase (ubiquinone) Fe-S protein 7: NDUFS7 (119950006); NADH dehydrogenase (ubiquinone) Fe-S protein 8: NDUFS8 (119943415), 119949920; NADH dehydrogenase (ubiquinone) flavoprotein 1: NDUFV1 (119943386); NADH dehydrogenase (ubiquinone) flavoprotein 2: NDUFV2 (119928554).
- Ubiquinone + Succinate <=> Ubiquinol + Fumarate (R13223, EC 1.3.5.1). Catalysed by succinate dehydrogenase (ubiquinone) flavoprotein subunit: SDHA; succinate dehydrogenase (ubiquinone) iron-sulfur subunit: SDHB.

Other genes on the map
- 119935129: ubiquinol-cytochrome c reductase iron-sulfur subunit [K00411; EC 7.1.1.8]
- 119940230: ubiquinol-cytochrome c reductase cytochrome c1 subunit [K00413]
- 119950306: ubiquinol-cytochrome c reductase core subunit 1 [K00414]
- 119942479: ubiquinol-cytochrome c reductase core subunit 2 [K00415]
- 119940254: ubiquinol-cytochrome c reductase subunit 6 [K00416]
- 119919458: ubiquinol-cytochrome c reductase subunit 8 [K00418]
- 119942583: ubiquinol-cytochrome c reductase subunit 9 [K00419]
- 119949451: ubiquinol-cytochrome c reductase subunit 10 [K00420]
- PPA1 (119925690): inorganic pyrophosphatase [K01507; EC 3.6.1.1]
- PPA2 (119935556): inorganic pyrophosphatase [K01507; EC 3.6.1.1]
- ATP4B (119941264): H+/K+-exchanging ATPase subunit beta [K01543; EC 7.2.2.19]
- ATP12A (119934175): non-gastric H+/K+-exchanging ATPase [K01544; EC 7.2.2.19]
- ATP5PB (119930909): F-type H+-transporting ATPase subunit b [K02127]
- ATP5MC3 (119932317): F-type H+-transporting ATPase subunit c [K02128]
- ATP5MC2 (119933421): F-type H+-transporting ATPase subunit c [K02128]
- ATP5MC1 (119934641): F-type H+-transporting ATPase subunit c [K02128]
- ATP5ME (119948710): F-type H+-transporting ATPase subunit e [K02129]
- ATP5MF (119941966): F-type H+-transporting ATPase subunit f [K02130]
- ATP5PF (119945089): F-type H+-transporting ATPase subunit 6 [K02131]
- ATP5F1A (119925480): F-type H+-transporting ATPase subunit alpha [K02132]
- ATP5F1B (119933638): F-type H+-transporting ATPase subunit beta [K02133; EC 7.1.2.2]
- ATP5F1D (119950408): F-type H+-transporting ATPase subunit delta [K02134]
- ATP5F1E (119931537): F-type H+-transporting ATPase subunit epsilon [K02135]
- ATP5F1C (119921053): F-type H+-transporting ATPase subunit gamma [K02136]
- ATP5PO (119945181): F-type H+-transporting ATPase subunit O [K02137]
- ATP5PD (119921989): F-type H+-transporting ATPase subunit d [K02138]
- ATP5MG (119934577): F-type H+-transporting ATPase subunit g [K02140]
- ATP6V1H (119945475): V-type H+-transporting ATPase subunit H [K02144]
- ATP6V1A (119934062): V-type H+-transporting ATPase subunit A [K02145; EC 7.1.2.2]
- ATP6V0D1 (119919467): V-type H+-transporting ATPase subunit d [K02146]
- ATP6V0D2 (119927373): V-type H+-transporting ATPase subunit d [K02146]
- ATP6V1B1 (119926972): V-type H+-transporting ATPase subunit B [K02147]
- ATP6V1B2 (119928226): V-type H+-transporting ATPase subunit B [K02147]
- ATP6V1C1 (119927306): V-type H+-transporting ATPase subunit C [K02148]
- ATP6V1C2 (119928640): V-type H+-transporting ATPase subunit C [K02148]
- ATP6V1D (119923816): V-type H+-transporting ATPase subunit D [K02149]
- ATP6V1E1 (119946608): V-type H+-transporting ATPase subunit E [K02150]
- ATP6V1F (119933226): V-type H+-transporting ATPase subunit F [K02151]
- ATP6V1G1 (119926797): V-type H+-transporting ATPase subunit G [K02152]
- ATP6V1G3 (119927058): V-type H+-transporting ATPase subunit G [K02152]
- ATP6V1G2 (119947284): V-type H+-transporting ATPase subunit G [K02152]
- 119919751: V-type H+-transporting ATPase subunit e [K02153]
- ATP6V0E2 (119936150): V-type H+-transporting ATPase subunit e [K02153]
- 119950285: V-type H+-transporting ATPase subunit e [K02153]
- ATP6V0A4 (119934096): V-type H+-transporting ATPase subunit a [K02154]
- ATP6V0A1 (119935222): V-type H+-transporting ATPase subunit a [K02154]
- ATP6V0A2 (119941878): V-type H+-transporting ATPase subunit a [K02154]
- ATP6V0C (119941779): V-type H+-transporting ATPase 16kDa proteolipid subunit [K02155]
- 119937589: heme o synthase [K02257; EC 2.5.1.141]
- 119937665: cytochrome c oxidase assembly protein subunit 11 [K02258]
- COX15 (119925547): heme a synthase [K02259; EC 1.17.99.9]
- 119938502: cytochrome c oxidase assembly protein subunit 17 [K02260]
- 119946140: cytochrome c oxidase subunit 5a [K02264]
- 119934551: cytochrome c oxidase subunit 5b [K02265]
- 119942579: cytochrome c oxidase subunit 6A2, mitochondrial [K02266]
- 119945757: cytochrome c oxidase subunit 6b [K02267]
- 119926536: cytochrome c oxidase subunit 6c [K02268]
- 119929859: cytochrome c oxidase subunit 7b [K02271]
- 119944653: cytochrome c oxidase subunit 7c [K02272]
- ATP6V0B (119940392): V-type H+-transporting ATPase 21kDa proteolipid subunit [K03661]
- ATP6AP1 (119929558): V-type H+-transporting ATPase S1 subunit [K03662]
- 119932856: V-type H+-transporting ATPase S1 subunit [K03662]
- NDUFS4 (119944798): NADH dehydrogenase (ubiquinone) Fe-S protein 4 [K03937]
- NDUFS5 (119938051): NADH dehydrogenase (ubiquinone) Fe-S protein 5 [K03938]
- NDUFS6 (119948859): NADH dehydrogenase (ubiquinone) Fe-S protein 6 [K03939]
- NDUFV3 (119940155): NADH dehydrogenase (ubiquinone) flavoprotein 3 [K03944]
- NDUFA1 (119930116): NADH dehydrogenase (ubiquinone) 1 alpha subcomplex subunit 1 [K03945]
- NDUFA2 (119949486): NADH dehydrogenase (ubiquinone) 1 alpha subcomplex subunit 2 [K03946]
- NDUFA3 (119933203): NADH dehydrogenase (ubiquinone) 1 alpha subcomplex subunit 3 [K03947]
- COXFA4L2 (119933522): NADH dehydrogenase (ubiquinone) 1 alpha subcomplex subunit 4 [K03948]
- COXFA4 (119949688): NADH dehydrogenase (ubiquinone) 1 alpha subcomplex subunit 4 [K03948]
- NDUFA5 (119933532): NADH dehydrogenase (ubiquinone) 1 alpha subcomplex subunit 5 [K03949]
- 119930805: NADH dehydrogenase (ubiquinone) 1 alpha subcomplex subunit 6 [K03950]
- NDUFA6 (119936824): NADH dehydrogenase (ubiquinone) 1 alpha subcomplex subunit 6 [K03950]
- NDUFA7 (119949958): NADH dehydrogenase (ubiquinone) 1 alpha subcomplex subunit 7 [K03951]
- NDUFA8 (119927275): NADH dehydrogenase (ubiquinone) 1 alpha subcomplex subunit 8 [K03952]
- NDUFA9 (119946467): NADH dehydrogenase (ubiquinone) 1 alpha subcomplex subunit 9 [K03953]
- NDUFA10 (119930542): NADH dehydrogenase (ubiquinone) 1 alpha subcomplex subunit 10 [K03954]
- NDUFAB1 (119942124): NADH dehydrogenase (ubiquinone) 1 alpha/beta subcomplex 1, acyl-carrier protein [K03955]
- NDUFA11 (119950518): NADH dehydrogenase (ubiquinone) 1 alpha subcomplex subunit 11 [K03956]
- NDUFB1 (119930526): NADH dehydrogenase (ubiquinone) 1 beta subcomplex subunit 1 [K03957]
- NDUFB2 (119933660): NADH dehydrogenase (ubiquinone) 1 beta subcomplex subunit 2 [K03958]
- NDUFB3 (119930491): NADH dehydrogenase (ubiquinone) 1 beta subcomplex subunit 3 [K03959]
- NDUFB4 (119938354): NADH dehydrogenase (ubiquinone) 1 beta subcomplex subunit 4 [K03960]
- NDUFB5 (119925436): NADH dehydrogenase (ubiquinone) 1 beta subcomplex subunit 5 [K03961]
- NDUFB6 (119948029): NADH dehydrogenase (ubiquinone) 1 beta subcomplex subunit 6 [K03962]
- NDUFB7 (119950170): NADH dehydrogenase (ubiquinone) 1 beta subcomplex subunit 7 [K03963]
- NDUFB8 (119938270): NADH dehydrogenase (ubiquinone) 1 beta subcomplex subunit 8 [K03964]
- NDUFB9 (119940130): NADH dehydrogenase (ubiquinone) 1 beta subcomplex subunit 9 [K03965]
- NDUFB10 (119942439): NADH dehydrogenase (ubiquinone) 1 beta subcomplex subunit 10 [K03966]
- NDUFC1 (119935744): NADH dehydrogenase (ubiquinone) 1 subunit C1 [K03967]
- 119941475: NADH dehydrogenase (ubiquinone) 1 subunit C2 [K03968]
- NDUFB11 (119930102): NADH dehydrogenase (ubiquinone) 1 beta subcomplex subunit 11 [K11351]
- NDUFA12 (119936832): NADH dehydrogenase (ubiquinone) 1 alpha subcomplex subunit 12 [K11352]
- NDUFA13 (119919913): NADH dehydrogenase (ubiquinone) 1 alpha subcomplex subunit 13 [K11353]

Modules complete in this genome
- NADH dehydrogenase (ubiquinone) Fe-S protein/flavoprotein complex, mitochondria (M00143)
- NADH dehydrogenase (ubiquinone) 1 alpha subcomplex (M00146)
- NADH dehydrogenase (ubiquinone) 1 beta subcomplex (M00147)
- Succinate dehydrogenase (ubiquinone) (M00148)
- V-type ATPase, eukaryotes (M00160)
